Organism: Acidithiobacillus caldus ATCC 51756. Proteins placed by automatic annotation (unreviewed entries).

Sub-pathway: UDP-N-acetyl-alpha-D-glucosamine from N-acetyl-alpha-D-glucosamine 1-phosphate
Step 1 of 1: UDP-N-acetylglucosamine diphosphorylase (EC 2.7.7.23); glucosamine-1-phosphate N-acetyltransferase (EC 2.3.1.157). Genes: glmU (Acaty_c0034, A0A059ZVE0)
  N-acetyl-alpha-D-glucosamine 1-phosphate + UTP + H(+) = UDP-N-acetyl-alpha-D-glucosamine + diphosphate [RHEA:13509]
  alpha-D-glucosamine 1-phosphate + acetyl-CoA = N-acetyl-alpha-D-glucosamine 1-phosphate + CoA + H(+) [RHEA:13725]

Pathway: UDP-N-acetyl-alpha-D-glucosamine biosynthesis (nucleotide-sugar biosynthesis) in Acidithiobacillus caldus ATCC 51756.
